Glycerophospholipid metabolism in Neisseria lactamica

Class: Membrane lipid metabolism. Proteins placed by automatic annotation (unreviewed entries).

Member: glycerol-3-phosphate dehydrogenase [NAD(P)(+)] (EC 1.1.1.94); glycerol-3-phosphate dehydrogenase (NAD(+)) (EC 1.1.1.8). Genes: gpsA (NCTC10616_01552, A0A378VNY4)
  sn-glycerol 3-phosphate + NAD(+) = dihydroxyacetone phosphate + NADH + H(+) [RHEA:11092]
  sn-glycerol 3-phosphate + NADP(+) = dihydroxyacetone phosphate + NADPH + H(+) [RHEA:11096]
